Pathway: Butanoate metabolism - Paraglaciecola psychrophila
KEGG pathway gps00650
Organism: Paraglaciecola psychrophila (Prokaryotes > Bacteria > other Gammaproteobacteria > Paraglaciecola)
The steps and any description are KEGG's general ones. This genome's genes are matched to them by orthology.
Class: Metabolism > Carbohydrate metabolism

[GABA (gamma-Aminobutyrate) shunt (module M00027, partly present)]
1. L-Glutamate => 4-Aminobutanoate. L-Glutamate <=> 4-Aminobutanoate + CO2 (R00261, EC 4.1.1.15). Catalysed by glutamate decarboxylase: C427_0542.
2. 4-Aminobutanoate <=> Succinate semialdehyde. Reaction R01648 or R10178. No gene is listed for this step.
3. Succinate semialdehyde => Succinate. Succinate semialdehyde + NAD+ + H2O <=> Succinate + NADH + H+ (R00713, EC 1.2.1.16). Catalysed by succinate-semialdehyde dehydrogenase / glutarate-semialdehyde dehydrogenase: gabD (C427_4058). Alternatively: Succinate semialdehyde + NADP+ + H2O <=> Succinate + NADPH + H+ (R00714, EC 1.2.1.16, 1.2.1.79). Catalysed by succinate-semialdehyde dehydrogenase / glutarate-semialdehyde dehydrogenase: gabD.

[Ketone body biosynthesis, acetyl-CoA => acetoacetate/3-hydroxybutyrate/acetone (module M00088, partly present)]
1. Acetyl-CoA <=> Acetoacetyl-CoA. 2 Acetyl-CoA <=> CoA + Acetoacetyl-CoA (R00238, EC 2.3.1.9). Catalysed by acetyl-CoA C-acetyltransferase: C427_4025.
2. Acetoacetyl-CoA + Acetyl-CoA => (S)-3-Hydroxy-3-methylglutaryl-CoA. Reaction R01978. No gene is listed for this step.
3. (S)-3-Hydroxy-3-methylglutaryl-CoA => Acetoacetate + Acetyl-CoA. (S)-3-Hydroxy-3-methylglutaryl-CoA <=> Acetyl-CoA + Acetoacetate (R01360, EC 4.1.3.4). Catalysed by hydroxymethylglutaryl-CoA lyase: hmgL1 (C427_4031).
4. Acetoacetate <=> (R)-3-Hydroxybutanoate. (R)-3-Hydroxybutanoate + NAD+ <=> Acetoacetate + NADH + H+ (R01361, EC 1.1.1.30). Catalysed by 3-hydroxybutyrate dehydrogenase: C427_3171.
5. From the product of step 3: Acetoacetate => Acetone. Reaction R01366. No gene is listed for this step.

[Further reactions]
- Acetoacetate <=> Acetoacetyl-CoA. Succinyl-CoA + Acetoacetate <=> Succinate + Acetoacetyl-CoA (R00410, EC 2.8.3.5). Catalysed by 3-oxoacid CoA-transferase subunit A: C427_3286; 3-oxoacid CoA-transferase subunit B: C427_3287.
- Succinate <=> Fumarate. Quinone + Succinate <=> Hydroquinone + Fumarate (R02164, EC 1.3.5.1). Catalysed by succinate dehydrogenase flavoprotein subunit: sdhA (C427_2225); succinate dehydrogenase iron-sulfur subunit: C427_2226; succinate dehydrogenase cytochrome b subunit: C427_2223; succinate dehydrogenase membrane anchor subunit: C427_2224.
- Pyruvate => (S)-2-Acetolactate. (S)-2-Acetolactate + CO2 <=> 2 Pyruvate (R00226, EC 2.2.1.6). Catalysed by acetolactate synthase I/II/III large subunit: C427_4475, C427_4947; acetolactate synthase I/III small subunit: C427_4474.
- Crotonoyl-CoA => Butanoyl-CoA. Butanoyl-CoA + NAD+ <=> Crotonoyl-CoA + NADH + H+ (R01171, EC 1.3.1.44). Catalysed by enoyl-[acyl-carrier protein] reductase / trans-2-enoyl-CoA reductase (NAD+): C427_0467.
- Crotonoyl-CoA <=> (S)-3-Hydroxybutanoyl-CoA. (S)-3-Hydroxybutanoyl-CoA <=> Crotonoyl-CoA + H2O (R03026, EC 4.2.1.17). Catalysed by 3-hydroxyacyl-CoA dehydrogenase / enoyl-CoA hydratase / 3-hydroxybutyryl-CoA epimerase: fadJ (C427_1899); 3-hydroxyacyl-CoA dehydrogenase / enoyl-CoA hydratase / 3-hydroxybutyryl-CoA epimerase / enoyl-CoA isomerase: fadB (C427_5358).
- (S)-3-Hydroxybutanoyl-CoA <=> Acetoacetyl-CoA. (S)-3-Hydroxybutanoyl-CoA + NAD+ <=> Acetoacetyl-CoA + NADH + H+ (R01975, EC 1.1.1.35). Catalysed by 3-hydroxyacyl-CoA dehydrogenase / enoyl-CoA hydratase / 3-hydroxybutyryl-CoA epimerase: fadJ; 3-hydroxyacyl-CoA dehydrogenase / enoyl-CoA hydratase / 3-hydroxybutyryl-CoA epimerase / enoyl-CoA isomerase: fadB; 3-hydroxyacyl-CoA dehydrogenase: fadN (C427_0297), C427_1827.
- (S)-3-Hydroxybutanoyl-CoA <=> Acetoacetyl-CoA. (S)-3-Hydroxybutanoyl-CoA + NADP+ <=> Acetoacetyl-CoA + NADPH + H+ (R01976, EC 1.1.1.157). Catalysed by 3-hydroxybutyryl-CoA dehydrogenase: C427_3534.
- (S)-3-Hydroxybutanoyl-CoA <=> (R)-3-Hydroxybutanoyl-CoA (R03276, EC 5.1.2.3). Catalysed by 3-hydroxyacyl-CoA dehydrogenase / enoyl-CoA hydratase / 3-hydroxybutyryl-CoA epimerase: fadJ; 3-hydroxyacyl-CoA dehydrogenase / enoyl-CoA hydratase / 3-hydroxybutyryl-CoA epimerase / enoyl-CoA isomerase: fadB.
- Poly-beta-hydroxybutyrate <=> (R)-3-((R)-3-Hydroxybutanoyloxy)butanoate. Poly-beta-hydroxybutyrate + H2O <=> Poly[(R)-3-hydroxybutanoate]x + (R)-3-((R)-3-Hydroxybutanoyloxy)butanoate (R05118, EC 3.1.1.75). Catalysed by poly(3-hydroxybutyrate) depolymerase: C427_5461.
- Glutaconyl-1-CoA => Crotonoyl-CoA. Glutaconyl-1-CoA <=> Crotonoyl-CoA + CO2 (R03028, EC 1.3.8.6, 7.2.4.5). Catalysed by carboxybiotin decarboxylase: C427_3629.
